Pathway: Fatty acid biosynthesis - Methylomonas sp. LW13
KEGG pathway metl00061
Organism: Methylomonas sp. LW13 (Prokaryotes > Bacteria > other Gammaproteobacteria > Methylomonas)
The steps and any description are KEGG's general ones. This genome's genes are matched to them by orthology.
Class: Metabolism > Lipid metabolism

## Fatty acid biosynthesis, elongation (module M00083, complete in this genome)
1. Acetyl-[acyl-carrier protein] + Malonyl-[acyl-carrier protein] => Acetoacetyl-[acp]. Acetyl-[acyl-carrier protein] + Malonyl-[acyl-carrier protein] <=> Acetoacetyl-[acp] + CO2 + Acyl-carrier protein (R04355, EC 2.3.1.179, 2.3.1.41). Catalysed by 3-oxoacyl-[acyl-carrier-protein] synthase I: U737_10575, U737_11550, U737_11690; 3-oxoacyl-[acyl-carrier-protein] synthase II: fabF (U737_04970), U737_11565.
2. Acetoacetyl-[acp] <=> (3R)-3-Hydroxybutanoyl-[acyl-carrier protein]. (3R)-3-Hydroxybutanoyl-[acyl-carrier protein] + NADP+ <=> Acetoacetyl-[acp] + NADPH + H+ (R04533, EC 1.1.1.100). Catalysed by 3-oxoacyl-[acyl-carrier protein] reductase: fabG (U737_07180), fabG (U737_11560), U737_15760.
3. (3R)-3-Hydroxybutanoyl-[acyl-carrier protein] <=> But-2-enoyl-[acyl-carrier protein]. (3R)-3-Hydroxybutanoyl-[acyl-carrier protein] <=> But-2-enoyl-[acyl-carrier protein] + H2O (R04428, EC 4.2.1.59). Catalysed by 3-hydroxyacyl-[acyl-carrier protein] dehydratase / trans-2-decenoyl-[acyl-carrier protein] isomerase: fabA (U737_10580); 3-hydroxyacyl-[acyl-carrier-protein] dehydratase: fabZ (U737_15550).
4. But-2-enoyl-[acyl-carrier protein] <=> Butyryl-[acp]. Butyryl-[acp] + NAD+ <=> But-2-enoyl-[acyl-carrier protein] + NADH + H+ (R04429, EC 1.3.1.9). Catalysed by enoyl-[acyl-carrier protein] reductase / trans-2-enoyl-CoA reductase (NAD+): U737_06065.
5. Butyryl-[acp] + Malonyl-[acyl-carrier protein] => 3-Oxohexanoyl-[acp]. Butyryl-[acp] + Malonyl-[acyl-carrier protein] <=> 3-Oxohexanoyl-[acp] + CO2 + Acyl-carrier protein (R04952, EC 2.3.1.179, 2.3.1.41). Catalysed by 3-oxoacyl-[acyl-carrier-protein] synthase I: U737_10575, U737_11550, U737_11690; 3-oxoacyl-[acyl-carrier-protein] synthase II: fabF, U737_11565.
6. 3-Oxohexanoyl-[acp] <=> (3R)-3-Hydroxyhexanoyl-[acyl-carrier protein]. (3R)-3-Hydroxyhexanoyl-[acyl-carrier protein] + NADP+ <=> 3-Oxohexanoyl-[acp] + NADPH + H+ (R04953, EC 1.1.1.100). Catalysed by 3-oxoacyl-[acyl-carrier protein] reductase: fabG, U737_15760.
7. (3R)-3-Hydroxyhexanoyl-[acyl-carrier protein] <=> trans-Hex-2-enoyl-[acp]. (3R)-3-Hydroxyhexanoyl-[acyl-carrier protein] <=> trans-Hex-2-enoyl-[acp] + H2O (R04954, EC 4.2.1.59). Catalysed by 3-hydroxyacyl-[acyl-carrier protein] dehydratase / trans-2-decenoyl-[acyl-carrier protein] isomerase: fabA; 3-hydroxyacyl-[acyl-carrier-protein] dehydratase: fabZ.
8. trans-Hex-2-enoyl-[acp] <=> Hexanoyl-[acp]. Hexanoyl-[acp] + NAD+ <=> trans-Hex-2-enoyl-[acp] + NADH + H+ (R04955, EC 1.3.1.9). Catalysed by enoyl-[acyl-carrier protein] reductase / trans-2-enoyl-CoA reductase (NAD+): U737_06065.
9. Hexanoyl-[acp] + Malonyl-[acyl-carrier protein] => 3-Oxooctanoyl-[acp]. Hexanoyl-[acp] + Malonyl-[acyl-carrier protein] <=> 3-Oxooctanoyl-[acp] + CO2 + Acyl-carrier protein (R04957, EC 2.3.1.179, 2.3.1.41). Catalysed by 3-oxoacyl-[acyl-carrier-protein] synthase I: U737_10575, U737_11550, U737_11690; 3-oxoacyl-[acyl-carrier-protein] synthase II: fabF, U737_11565.
10. 3-Oxooctanoyl-[acp] <=> (3R)-3-Hydroxyoctanoyl-[acyl-carrier protein]. (3R)-3-Hydroxyoctanoyl-[acyl-carrier protein] + NADP+ <=> 3-Oxooctanoyl-[acp] + NADPH + H+ (R04536, EC 1.1.1.100). Catalysed by 3-oxoacyl-[acyl-carrier protein] reductase: fabG, U737_15760.
11. (3R)-3-Hydroxyoctanoyl-[acyl-carrier protein] <=> trans-Oct-2-enoyl-[acp]. (3R)-3-Hydroxyoctanoyl-[acyl-carrier protein] <=> trans-Oct-2-enoyl-[acp] + H2O (R04537, EC 4.2.1.59). Catalysed by 3-hydroxyacyl-[acyl-carrier protein] dehydratase / trans-2-decenoyl-[acyl-carrier protein] isomerase: fabA; 3-hydroxyacyl-[acyl-carrier-protein] dehydratase: fabZ.
12. trans-Oct-2-enoyl-[acp] <=> Octanoyl-[acp]. Octanoyl-[acp] + NAD+ <=> trans-Oct-2-enoyl-[acp] + NADH + H+ (R04958, EC 1.3.1.9). Catalysed by enoyl-[acyl-carrier protein] reductase / trans-2-enoyl-CoA reductase (NAD+): U737_06065.
13. Octanoyl-[acp] + Malonyl-[acyl-carrier protein] => 3-Oxodecanoyl-[acp]. Octanoyl-[acp] + Malonyl-[acyl-carrier protein] <=> 3-Oxodecanoyl-[acp] + CO2 + Acyl-carrier protein (R04960, EC 2.3.1.179, 2.3.1.41). Catalysed by 3-oxoacyl-[acyl-carrier-protein] synthase I: U737_10575, U737_11550, U737_11690; 3-oxoacyl-[acyl-carrier-protein] synthase II: fabF, U737_11565.
14. 3-Oxodecanoyl-[acp] <=> (3R)-3-Hydroxydecanoyl-[acyl-carrier protein]. (3R)-3-Hydroxydecanoyl-[acyl-carrier protein] + NADP+ <=> 3-Oxodecanoyl-[acp] + NADPH (R04534, EC 1.1.1.100). Catalysed by 3-oxoacyl-[acyl-carrier protein] reductase: fabG, U737_15760.
15. (3R)-3-Hydroxydecanoyl-[acyl-carrier protein] <=> trans-Dec-2-enoyl-[acp]. (3R)-3-Hydroxydecanoyl-[acyl-carrier protein] <=> trans-Dec-2-enoyl-[acp] + H2O (R04535, EC 4.2.1.59). Catalysed by 3-hydroxyacyl-[acyl-carrier protein] dehydratase / trans-2-decenoyl-[acyl-carrier protein] isomerase: fabA; 3-hydroxyacyl-[acyl-carrier-protein] dehydratase: fabZ.
16. trans-Dec-2-enoyl-[acp] <=> Decanoyl-[acp]. Decanoyl-[acp] + NAD+ <=> trans-Dec-2-enoyl-[acp] + NADH + H+ (R04961, EC 1.3.1.9). Catalysed by enoyl-[acyl-carrier protein] reductase / trans-2-enoyl-CoA reductase (NAD+): U737_06065.
17. Decanoyl-[acp] + Malonyl-[acyl-carrier protein] => 3-Oxododecanoyl-[acp]. Decanoyl-[acp] + Malonyl-[acyl-carrier protein] <=> 3-Oxododecanoyl-[acp] + CO2 + Acyl-carrier protein (R04963, EC 2.3.1.179, 2.3.1.41). Catalysed by 3-oxoacyl-[acyl-carrier-protein] synthase I: U737_10575, U737_11550, U737_11690; 3-oxoacyl-[acyl-carrier-protein] synthase II: fabF, U737_11565.
18. 3-Oxododecanoyl-[acp] <=> (3R)-3-Hydroxydodecanoyl-[acyl-carrier protein]. (3R)-3-Hydroxydodecanoyl-[acyl-carrier protein] + NADP+ <=> 3-Oxododecanoyl-[acp] + NADPH + H+ (R04964, EC 1.1.1.100). Catalysed by 3-oxoacyl-[acyl-carrier protein] reductase: fabG, U737_15760.
19. (3R)-3-Hydroxydodecanoyl-[acyl-carrier protein] <=> trans-Dodec-2-enoyl-[acp]. (3R)-3-Hydroxydodecanoyl-[acyl-carrier protein] <=> trans-Dodec-2-enoyl-[acp] + H2O (R04965, EC 4.2.1.59). Catalysed by 3-hydroxyacyl-[acyl-carrier protein] dehydratase / trans-2-decenoyl-[acyl-carrier protein] isomerase: fabA; 3-hydroxyacyl-[acyl-carrier-protein] dehydratase: fabZ.
20. trans-Dodec-2-enoyl-[acp] <=> Dodecanoyl-[acyl-carrier protein]. Dodecanoyl-[acyl-carrier protein] + NAD+ <=> trans-Dodec-2-enoyl-[acp] + NADH + H+ (R04724, EC 1.3.1.9). Catalysed by enoyl-[acyl-carrier protein] reductase / trans-2-enoyl-CoA reductase (NAD+): U737_06065.
21. Dodecanoyl-[acyl-carrier protein] + Malonyl-[acyl-carrier protein] => 3-Oxotetradecanoyl-[acp]. Dodecanoyl-[acyl-carrier protein] + Malonyl-[acyl-carrier protein] <=> 3-Oxotetradecanoyl-[acp] + CO2 + Acyl-carrier protein (R04726, EC 2.3.1.179, 2.3.1.41). Catalysed by 3-oxoacyl-[acyl-carrier-protein] synthase I: U737_10575, U737_11550, U737_11690; 3-oxoacyl-[acyl-carrier-protein] synthase II: fabF, U737_11565.
22. 3-Oxotetradecanoyl-[acp] <=> (3R)-3-Hydroxytetradecanoyl-[acyl-carrier protein]. (3R)-3-Hydroxytetradecanoyl-[acyl-carrier protein] + NADP+ <=> 3-Oxotetradecanoyl-[acp] + NADPH + H+ (R04566, EC 1.1.1.100). Catalysed by 3-oxoacyl-[acyl-carrier protein] reductase: fabG, U737_15760.
23. (3R)-3-Hydroxytetradecanoyl-[acyl-carrier protein] <=> trans-Tetradec-2-enoyl-[acp]. (3R)-3-Hydroxytetradecanoyl-[acyl-carrier protein] <=> trans-Tetradec-2-enoyl-[acp] + H2O (R04568, EC 4.2.1.59). Catalysed by 3-hydroxyacyl-[acyl-carrier protein] dehydratase / trans-2-decenoyl-[acyl-carrier protein] isomerase: fabA; 3-hydroxyacyl-[acyl-carrier-protein] dehydratase: fabZ.
24. trans-Tetradec-2-enoyl-[acp] <=> Tetradecanoyl-[acp]. Tetradecanoyl-[acp] + NAD+ <=> trans-Tetradec-2-enoyl-[acp] + NADH + H+ (R04966, EC 1.3.1.9). Catalysed by enoyl-[acyl-carrier protein] reductase / trans-2-enoyl-CoA reductase (NAD+): U737_06065.
25. Tetradecanoyl-[acp] + Malonyl-[acyl-carrier protein] => 3-Oxohexadecanoyl-[acp]. Tetradecanoyl-[acp] + Malonyl-[acyl-carrier protein] <=> 3-Oxohexadecanoyl-[acp] + CO2 + Acyl-carrier protein (R04968, EC 2.3.1.179, 2.3.1.41). Catalysed by 3-oxoacyl-[acyl-carrier-protein] synthase I: U737_10575, U737_11550, U737_11690; 3-oxoacyl-[acyl-carrier-protein] synthase II: fabF, U737_11565.
26. 3-Oxohexadecanoyl-[acp] <=> (3R)-3-Hydroxypalmitoyl-[acyl-carrier protein]. (3R)-3-Hydroxypalmitoyl-[acyl-carrier protein] + NADP+ <=> 3-Oxohexadecanoyl-[acp] + NADPH + H+ (R04543, EC 1.1.1.100). Catalysed by 3-oxoacyl-[acyl-carrier protein] reductase: fabG, U737_15760.
27. (3R)-3-Hydroxypalmitoyl-[acyl-carrier protein] <=> trans-Hexadec-2-enoyl-[acp]. (3R)-3-Hydroxypalmitoyl-[acyl-carrier protein] <=> trans-Hexadec-2-enoyl-[acp] + H2O (R04544, EC 4.2.1.59). Catalysed by 3-hydroxyacyl-[acyl-carrier protein] dehydratase / trans-2-decenoyl-[acyl-carrier protein] isomerase: fabA; 3-hydroxyacyl-[acyl-carrier-protein] dehydratase: fabZ.
28. trans-Hexadec-2-enoyl-[acp] <=> Hexadecanoyl-[acp]. Hexadecanoyl-[acp] + NAD+ <=> trans-Hexadec-2-enoyl-[acp] + NADH + H+ (R04969, EC 1.3.1.9). Catalysed by enoyl-[acyl-carrier protein] reductase / trans-2-enoyl-CoA reductase (NAD+): U737_06065.

## Fatty acid biosynthesis, initiation (module M00082, complete in this genome)
1. Acetyl-CoA <=> Malonyl-CoA. ATP + Acetyl-CoA + HCO3- <=> ADP + Orthophosphate + Malonyl-CoA (R00742, EC 6.4.1.2). Catalysed by acetyl-CoA carboxylase, biotin carboxylase subunit: accC (U737_07420); acetyl-CoA carboxylase carboxyl transferase subunit alpha: accA (U737_05660); acetyl-CoA carboxylase carboxyl transferase subunit beta: U737_12410; acetyl-CoA carboxylase biotin carboxyl carrier protein: U737_07415.
2. Malonyl-CoA => Malonyl-[acyl-carrier protein]. Malonyl-CoA + Acyl-carrier protein <=> CoA + Malonyl-[acyl-carrier protein] (R01626, EC 2.3.1.39). Catalysed by [acyl-carrier-protein] S-malonyltransferase: fabD (U737_07185).
3. From the substrate of step 1: Acetyl-CoA => Acetyl-[acyl-carrier protein]. Reaction R01624. No gene is listed for this step.
4. Acetyl-[acyl-carrier protein] + Malonyl-[acyl-carrier protein] => Acetoacetyl-[acp]. Reaction R04355 (U737_10575, U737_11550, U737_11690, fabF, U737_11565), as in step 1 of module M00083.
Alternative to steps 3-4: Acetyl-CoA + Malonyl-[acyl-carrier protein] => Acetoacetyl-[acp]. Acetyl-CoA + Malonyl-[acyl-carrier protein] <=> Acetoacetyl-[acp] + CoA + CO2 (R10707, EC 2.3.1.180). Catalysed by 3-oxoacyl-[acyl-carrier-protein] synthase III: U737_07190.

## Further reactions
Hexadecanoic acid => Palmitoyl-CoA. ATP + Hexadecanoic acid + CoA <=> AMP + Palmitoyl-CoA + Diphosphate (R01280, EC 6.2.1.3). Catalysed by long-chain-fatty-acid---CoA ligase: U737_18290.
Acyl-[acyl-carrier protein] + Malonyl-[acyl-carrier protein] => 3-Oxoacyl-[acyl-carrier protein]. Acyl-[acyl-carrier protein] + Malonyl-[acyl-carrier protein] <=> 3-Oxoacyl-[acyl-carrier protein] + CO2 + Acyl-carrier protein (R02768, EC 2.3.1.179, 2.3.1.41). Catalysed by 3-oxoacyl-[acyl-carrier-protein] synthase I: U737_10575, U737_11550, U737_11690; 3-oxoacyl-[acyl-carrier-protein] synthase II: fabF, U737_11565.
3-Oxoacyl-[acyl-carrier protein] <=> (3R)-3-Hydroxyacyl-[acyl-carrier protein]. (3R)-3-Hydroxyacyl-[acyl-carrier protein] + NADP+ <=> 3-Oxoacyl-[acyl-carrier protein] + NADPH + H+ (R02767, EC 1.1.1.100). Catalysed by 3-oxoacyl-[acyl-carrier protein] reductase: fabG, U737_15760.
(3R)-3-Hydroxyacyl-[acyl-carrier protein] <=> trans-2,3-Dehydroacyl-[acyl-carrier protein]. (3R)-3-Hydroxyacyl-[acyl-carrier protein] <=> trans-2,3-Dehydroacyl-[acyl-carrier protein] + H2O (R10208, EC 4.2.1.59). Catalysed by 3-hydroxyacyl-[acyl-carrier protein] dehydratase / trans-2-decenoyl-[acyl-carrier protein] isomerase: fabA; 3-hydroxyacyl-[acyl-carrier-protein] dehydratase: fabZ.
trans-2,3-Dehydroacyl-[acyl-carrier protein] <=> Acyl-[acyl-carrier protein]. Acyl-[acyl-carrier protein] + NAD+ <=> trans-2,3-Dehydroacyl-[acyl-carrier protein] + NADH + H+ (R01403, EC 1.3.1.9). Catalysed by enoyl-[acyl-carrier protein] reductase / trans-2-enoyl-CoA reductase (NAD+): U737_06065.
Hexadecanoyl-[acp] + Malonyl-[acyl-carrier protein] => 3-Oxostearoyl-[acp]. Hexadecanoyl-[acp] + Malonyl-[acyl-carrier protein] <=> 3-Oxostearoyl-[acp] + Acyl-carrier protein + CO2 (R07762, EC 2.3.1.179, 2.3.1.41). Catalysed by 3-oxoacyl-[acyl-carrier-protein] synthase I: U737_10575, U737_11550, U737_11690; 3-oxoacyl-[acyl-carrier-protein] synthase II: fabF, U737_11565.
3-Oxostearoyl-[acp] <=> (3R)-3-Hydroxyoctadecanoyl-[acyl-carrier protein]. 3-Oxostearoyl-[acp] + NADPH + H+ <=> (3R)-3-Hydroxyoctadecanoyl-[acyl-carrier protein] + NADP+ (R07763, EC 1.1.1.100). Catalysed by 3-oxoacyl-[acyl-carrier protein] reductase: fabG, U737_15760.
(3R)-3-Hydroxyoctadecanoyl-[acyl-carrier protein] <=> (2E)-Octadecenoyl-[acp]. (3R)-3-Hydroxyoctadecanoyl-[acyl-carrier protein] <=> (2E)-Octadecenoyl-[acp] + H2O (R07764, EC 2.3.1.-, 4.2.1.-). Catalysed by 3-hydroxyacyl-[acyl-carrier-protein] dehydratase: fabZ.
trans-Dec-2-enoyl-[acp] <=> cis-Dec-3-enoyl-[acp] (R07639, EC 5.3.3.14). Catalysed by 3-hydroxyacyl-[acyl-carrier protein] dehydratase / trans-2-decenoyl-[acyl-carrier protein] isomerase: fabA.
Long-chain fatty acid => Long-chain acyl-CoA. ATP + Long-chain fatty acid + CoA <=> AMP + Diphosphate + Long-chain acyl-CoA (R00390, EC 6.2.1.3). Catalysed by long-chain-fatty-acid---CoA ligase: U737_18290.

## Other genes on the map
U737_03955: acyl carrier protein [K02078]
U737_04965: acyl carrier protein [K02078]
U737_11575: acyl carrier protein [K02078]
U737_11670: acyl carrier protein [K02078]

## Modules complete in this genome
beta-Oxidation, acyl-CoA synthesis (M00086)
Fatty acid biosynthesis, initiation (M00082)
Fatty acid biosynthesis, elongation (M00083)
